Folate biosynthesis - Vibrio harveyi
KEGG pathway vhr00790
Organism: Vibrio harveyi (Prokaryotes > Bacteria > other Gammaproteobacteria > Vibrio)
Genes are placed on KEGG's reference pathway by orthology. The organism may not use every step.
Class: Metabolism > Metabolism of cofactors and vitamins

Tetrahydrofolate biosynthesis, GTP => THF (module M00126, complete in this genome):
(1) GTP => Formamidopyrimidine nucleoside triphosphate. GTP + H2O <=> Formamidopyrimidine nucleoside triphosphate (R00428, EC 3.5.4.16). Catalysed by GTP cyclohydrolase IA: AL538_26095.
(2) Formamidopyrimidine nucleoside triphosphate => 2,5-Diaminopyrimidine nucleoside triphosphate. Formamidopyrimidine nucleoside triphosphate + H2O <=> 2,5-Diaminopyrimidine nucleoside triphosphate + Formate (R05046, EC 3.5.4.16). Catalysed by GTP cyclohydrolase IA: AL538_26095.
(3) 2,5-Diaminopyrimidine nucleoside triphosphate <=> 2,5-Diamino-6-(5'-triphosphoryl-3',4'-trihydroxy-2'-oxopentyl)-amino-4-oxopyrimidine (R05048, EC 3.5.4.16). Catalysed by GTP cyclohydrolase IA: AL538_26095.
(4) 2,5-Diamino-6-(5'-triphosphoryl-3',4'-trihydroxy-2'-oxopentyl)-amino-4-oxopyrimidine => 7,8-Dihydroneopterin 3'-triphosphate. 7,8-Dihydroneopterin 3'-triphosphate + H2O <=> 2,5-Diamino-6-(5'-triphosphoryl-3',4'-trihydroxy-2'-oxopentyl)-amino-4-oxopyrimidine (R04639, EC 3.5.4.16). Catalysed by GTP cyclohydrolase IA: AL538_26095.
(5) 7,8-Dihydroneopterin 3'-triphosphate => Dihydroneopterin phosphate. 7,8-Dihydroneopterin 3'-triphosphate + H2O <=> Dihydroneopterin phosphate + Diphosphate (R04638, EC 3.6.1.67). Catalysed by dihydroneopterin triphosphate diphosphatase: AL538_23750.
(6) Dihydroneopterin phosphate => 7,8-Dihydroneopterin. Reaction R04621. No gene is listed for this step.
  Alternative to steps 5-6: 7,8-Dihydroneopterin 3'-triphosphate => 7,8-Dihydroneopterin. 7,8-Dihydroneopterin 3'-triphosphate + 3 H2O <=> 7,8-Dihydroneopterin + 3 Orthophosphate (R04620, EC 3.1.3.1). Catalysed by alkaline phosphatase: AL538_25265, AL538_04700; alkaline phosphatase D: AL538_16445.
(7) 7,8-Dihydroneopterin => 6-(Hydroxymethyl)-7,8-dihydropterin. 7,8-Dihydroneopterin <=> Glycolaldehyde + 6-(Hydroxymethyl)-7,8-dihydropterin (R03504, EC 4.1.2.25). Catalysed by 7,8-dihydroneopterin aldolase/epimerase/oxygenase: folB (AL538_11405).
(8) 6-(Hydroxymethyl)-7,8-dihydropterin => 6-Hydroxymethyl-7,8-dihydropterin diphosphate. ATP + 6-(Hydroxymethyl)-7,8-dihydropterin <=> AMP + 6-Hydroxymethyl-7,8-dihydropterin diphosphate (R03503, EC 2.7.6.3). Catalysed by 2-amino-4-hydroxy-6-hydroxymethyldihydropteridine diphosphokinase: folK (AL538_11410), folK (AL538_06420).
(9) From the product of step 7: 6-(Hydroxymethyl)-7,8-dihydropterin => Dihydropteroate. 6-(Hydroxymethyl)-7,8-dihydropterin + 4-Aminobenzoate <=> Dihydropteroate + H2O (R03066, EC 2.5.1.15). Catalysed by dihydropteroate synthase: folP (AL538_06210).
(10) From the product of step 8: 6-Hydroxymethyl-7,8-dihydropterin diphosphate => Dihydropteroate. 6-Hydroxymethyl-7,8-dihydropterin diphosphate + 4-Aminobenzoate <=> Diphosphate + Dihydropteroate (R03067, EC 2.5.1.15). Catalysed by dihydropteroate synthase: folP.
(11) Dihydropteroate => Dihydrofolate. ATP + Dihydropteroate + L-Glutamate <=> ADP + Orthophosphate + Dihydrofolate (R02237, EC 6.3.2.12, 6.3.2.17). Catalysed by dihydrofolate synthase / folylpolyglutamate synthase: AL538_04820.
(12) Dihydrofolate <=> Tetrahydrofolate. Tetrahydrofolate + NAD+ <=> Dihydrofolate + NADH + H+ (R00936, EC 1.5.1.3). Catalysed by dihydrofolate reductase: AL538_11180. Alternatively: Tetrahydrofolate + NADP+ <=> Dihydrofolate + NADPH + H+ (R00939, EC 1.5.1.3). Catalysed by dihydrofolate reductase: AL538_11180.

PreQ1 biosynthesis, GTP => 7-Aminomethyl-7-deazaguanine (module M00988, complete in this genome):
(1) GTP => Formamidopyrimidine nucleoside triphosphate. Reaction R00428 (AL538_26095), as in step 1 of module M00126.
(2) Formamidopyrimidine nucleoside triphosphate => 2,5-Diaminopyrimidine nucleoside triphosphate. Reaction R05046 (AL538_26095), as in step 2 of module M00126.
(3) 2,5-Diaminopyrimidine nucleoside triphosphate => 2,5-Diamino-6-(5'-triphosphoryl-3',4'-trihydroxy-2'-oxopentyl)-amino-4-oxopyrimidine. Reaction R05048 (AL538_26095), as in step 3 of module M00126.
(4) 2,5-Diamino-6-(5'-triphosphoryl-3',4'-trihydroxy-2'-oxopentyl)-amino-4-oxopyrimidine => 7,8-Dihydroneopterin 3'-triphosphate. Reaction R04639 (AL538_26095), as in step 4 of module M00126.
(5) 7,8-Dihydroneopterin 3'-triphosphate => 6-Carboxy-5,6,7,8-tetrahydropterin. 7,8-Dihydroneopterin 3'-triphosphate + H2O <=> 6-Carboxy-5,6,7,8-tetrahydropterin + Acetaldehyde + Triphosphate (R09959, EC 4.1.2.50). Catalysed by 6-pyruvoyltetrahydropterin/6-carboxytetrahydropterin synthase: queD (AL538_03020).
(6) 6-Carboxy-5,6,7,8-tetrahydropterin => 7-Carboxy-7-carbaguanine. 6-Carboxy-5,6,7,8-tetrahydropterin <=> 7-Carboxy-7-carbaguanine + Ammonia (R10002, EC 4.3.99.3). Catalysed by 7-carboxy-7-deazaguanine synthase: AL538_17065.
(7) 7-Carboxy-7-carbaguanine => 7-Cyano-7-carbaguanine. 2 ATP + Ammonia + 7-Carboxy-7-carbaguanine <=> 2 AMP + 2 Diphosphate + 7-Cyano-7-carbaguanine (R09978, EC 6.3.4.20). Catalysed by 7-cyano-7-deazaguanine synthase: AL538_17070.
(8) 7-Cyano-7-carbaguanine => 7-Aminomethyl-7-carbaguanine. 7-Aminomethyl-7-carbaguanine + 2 NADP+ <=> 7-Cyano-7-carbaguanine + 2 NADPH + 2 H+ (R07605, EC 1.7.1.13). Catalysed by 7-cyano-7-deazaguanine reductase: AL538_12960.

Molybdenum cofactor biosynthesis, GTP => molybdenum cofactor (module M00880, complete in this genome):
(1) GTP => (8S)-3',8-Cyclo-7,8-dihydroguanosine 5'-triphosphate. GTP + S-Adenosyl-L-methionine + Reduced acceptor <=> (8S)-3',8-Cyclo-7,8-dihydroguanosine 5'-triphosphate + 5'-Deoxyadenosine + L-Methionine + Acceptor (R09394, EC 4.1.99.22). Catalysed by GTP 3',8-cyclase: AL538_04110.
(2) (8S)-3',8-Cyclo-7,8-dihydroguanosine 5'-triphosphate => Precursor Z. (8S)-3',8-Cyclo-7,8-dihydroguanosine 5'-triphosphate + H2O <=> Precursor Z + Diphosphate (R11372, EC 4.6.1.17). Catalysed by cyclic pyranopterin monophosphate synthase: moaC (AL538_04100).
(3) Precursor Z => Molybdopterin. Precursor Z + 2 Thiocarboxy-[sulfur-carrier protein] <=> Molybdopterin + 2 Sulfur-carrier protein (R09395, EC 2.8.1.12). Catalysed by molybdopterin synthase catalytic subunit: AL538_04090.
(4) Molybdopterin => Adenylated molybdopterin. ATP + Molybdopterin <=> Diphosphate + Adenylated molybdopterin (R09726, EC 2.7.7.75). Catalysed by molybdopterin adenylyltransferase: moaB (AL538_04105).
(5) Adenylated molybdopterin => Molybdoenzyme molybdenum cofactor. Adenylated molybdopterin + Molybdate <=> Molybdoenzyme molybdenum cofactor + AMP + H2O (R09735, EC 2.10.1.1). Catalysed by molybdopterin molybdotransferase: AL538_26100, AL538_00580.

Further reactions:
  GTP => 2,5-Diamino-6-(5-phospho-D-ribosylamino)pyrimidin-4(3H)-one. GTP + 4 H2O <=> Formate + 2,5-Diamino-6-(5-phospho-D-ribosylamino)pyrimidin-4(3H)-one + 2 Orthophosphate (R00425, EC 3.5.4.25). Catalysed by GTP cyclohydrolase II: ribA (AL538_28510), AL538_03170; 3,4-dihydroxy 2-butanone 4-phosphate synthase / GTP cyclohydrolase II: ribB (AL538_12860).
  7,8-Dihydroneopterin 3'-triphosphate => 6-Pyruvoyltetrahydropterin. 7,8-Dihydroneopterin 3'-triphosphate <=> 6-Pyruvoyltetrahydropterin + Triphosphate (R04286, EC 4.2.3.12). Catalysed by 6-pyruvoyltetrahydropterin/6-carboxytetrahydropterin synthase: queD.
  7,8-Dihydroneopterin => 7,8-Dihydroxanthopterin. 7,8-Dihydroneopterin + Oxygen <=> 7,8-Dihydroxanthopterin + Formate + Glycolaldehyde (R11037, EC 1.13.11.81). Catalysed by 7,8-dihydroneopterin aldolase/epimerase/oxygenase: folB.
  7,8-Dihydroneopterin <=> 7,8-Dihydromonapterin (R11073, EC 5.1.99.8). Catalysed by 7,8-dihydroneopterin aldolase/epimerase/oxygenase: folB.
  Dihydrofolate <=> Folate. Dihydrofolate + NAD+ <=> Folate + NADH + H+ (R02235, EC 1.5.1.3). Catalysed by dihydrofolate reductase: AL538_11180.
  Folate => Tetrahydrofolate. Tetrahydrofolate + 2 NAD+ <=> Folate + 2 NADH + 2 H+ (R00937, EC 1.5.1.3). Catalysed by dihydrofolate reductase: AL538_11180.
  Tetrahydrofolate <=> THF-L-glutamate. ATP + Tetrahydrofolate + L-Glutamate <=> ADP + Orthophosphate + THF-L-glutamate (R00942, EC 6.3.2.17). Catalysed by dihydrofolate synthase / folylpolyglutamate synthase: AL538_04820.
  Folate => Tetrahydrofolate. Tetrahydrofolate + 2 NADP+ <=> Folate + 2 NADPH + 2 H+ (R00940, EC 1.5.1.3). Catalysed by dihydrofolate reductase: AL538_11180.
  Dihydrofolate <=> Folate. Dihydrofolate + NADP+ <=> Folate + NADPH + H+ (R02236, EC 1.5.1.3). Catalysed by dihydrofolate reductase: AL538_11180.
  Tetrahydrobiopterin => 4a-Hydroxytetrahydrobiopterin. L-Phenylalanine + Tetrahydrobiopterin + Oxygen <=> L-Tyrosine + 4a-Hydroxytetrahydrobiopterin (R07211, EC 1.14.16.1). Catalysed by phenylalanine-4-hydroxylase: AL538_22960.
  4a-Hydroxytetrahydrobiopterin => Dihydrobiopterin. 4a-Hydroxytetrahydrobiopterin <=> Dihydrobiopterin + H2O (R04734, EC 4.2.1.96). Catalysed by 4a-hydroxytetrahydrobiopterin dehydratase: AL538_22965.
  7,8-Dihydrobiopterin => Tetrahydrobiopterin. Tetrahydrobiopterin + NADP+ <=> 7,8-Dihydrobiopterin + NADPH + H+ (R11765, EC 1.5.1.3). Catalysed by dihydrofolate reductase: AL538_11180.
  Molybdoenzyme molybdenum cofactor => Guanylyl molybdenum cofactor. Molybdoenzyme molybdenum cofactor + GTP <=> Guanylyl molybdenum cofactor + Diphosphate (R11581, EC 2.7.7.77). Catalysed by molybdenum cofactor guanylyltransferase: AL538_00585.
  Chorismate => 4-Amino-4-deoxychorismate. Chorismate + L-Glutamine <=> 4-Amino-4-deoxychorismate + L-Glutamate (R01716, EC 2.6.1.85). Catalysed by para-aminobenzoate synthetase component II: AL538_08015; para-aminobenzoate synthetase component I: pabB (AL538_02975).
  4-Amino-4-deoxychorismate => 4-Aminobenzoate. 4-Amino-4-deoxychorismate <=> 4-Aminobenzoate + Pyruvate (R05553, EC 4.1.3.38). Catalysed by 4-amino-4-deoxychorismate lyase: AL538_03880.
  THF-polyglutamate <=> THF-polyglutamate. ATP + THF-polyglutamate(n) + L-Glutamate <=> ADP + Orthophosphate + THF-polyglutamate(n+1) (R04241, EC 6.3.2.17). Catalysed by dihydrofolate synthase / folylpolyglutamate synthase: AL538_04820.

Modules complete in this genome:
  Tetrahydrofolate biosynthesis, GTP => THF (M00126)
  Molybdenum cofactor biosynthesis, GTP => molybdenum cofactor (M00880)
  PreQ1 biosynthesis, GTP => 7-Aminomethyl-7-deazaguanine (M00988)
